Lipid metabolism > phytosterol metabolism > plant sterol pathway > obtusifoliol 14-alpha demethylase
Marchantia polymorpha, MapMan bin assignment (MapMan store resource 538)

Identifier: 5.5.1.2
Parent bin: Lipid metabolism > phytosterol metabolism > plant sterol pathway

Genes assigned to this bin (1):
- mapoly0003s0192
